L-proline biosynthesis in Winmispira thermophila DSM 6578

Class: Amino-acid biosynthesis. Proteins placed by automatic annotation (unreviewed entries).

Sub-pathway: L-glutamate 5-semialdehyde from L-glutamate
Step 1 of 2: glutamate 5-kinase (EC 2.7.2.11). Genes: proB (Spith_2029, G0GEE9)
  L-glutamate + ATP = L-glutamyl 5-phosphate + ADP [RHEA:14877]
Step 2 of 2: glutamate-5-semialdehyde dehydrogenase (EC 1.2.1.41). Genes: proA (Spith_2028, G0GEE8)
  L-glutamate 5-semialdehyde + phosphate + NADP(+) = L-glutamyl 5-phosphate + NADPH + H(+) [RHEA:19541]

Sub-pathway: L-proline from L-glutamate 5-semialdehyde
Step 1 of 1: pyrroline-5-carboxylate reductase (EC 1.5.1.2). Genes: proC (Spith_1987, G0GEA8)
  L-proline + NAD(+) = (S)-1-pyrroline-5-carboxylate + NADH + 2 H(+) [RHEA:14105]
  L-proline + NADP(+) = (S)-1-pyrroline-5-carboxylate + NADPH + 2 H(+) [RHEA:14109]
